Cell cycle organisation > cytokinesis > preprophase microtubule organization > microtubule orientation-stabilizing factor (SABRE)
Tripterygium wilfordii, MapMan bin assignment (PLAZA 5.0)

Identifier: 13.4.1.5
Parent bin: Cell cycle organisation > cytokinesis > preprophase microtubule organization

Genes assigned to this bin (2):
- TWI12G0386
- TWI56G0278
